L-isoleucine biosynthesis in Bordetella genomosp. 13

Class: Amino-acid biosynthesis. Proteins placed by automatic annotation (unreviewed entries).

Sub-pathway: 2-oxobutanoate from L-threonine
Step 1 of 1: threonine ammonia-lyase (EC 4.3.1.19). Genes: ilvA (CAL15_02560, A0A1W6Z7L2)
  L-threonine = 2-oxobutanoate + NH4(+) [RHEA:22108]

Sub-pathway: L-isoleucine from 2-oxobutanoate
Step 1 of 4: acetolactate synthase (EC 2.2.1.6). Genes: CAL15_17540 (A0A1W6ZF59), CAL15_17545 (A0A1W6ZFB1), CAL15_00300 (A0A1W6ZJ85)
  2 pyruvate + H(+) = (2S)-2-acetolactate + CO2 [RHEA:25249]
Step 2 of 4: ketol-acid reductoisomerase (NADP(+)) (EC 1.1.1.86); ketol-acid reductoisomerase [NAD(P)(+)] (EC 1.1.1.383). Genes: ilvC (CAL15_17535, A0A1W6ZFE2)
  (2R)-2,3-dihydroxy-3-methylbutanoate + NADP(+) = (2S)-2-acetolactate + NADPH + H(+) [RHEA:22068]
  (2R,3R)-2,3-dihydroxy-3-methylpentanoate + NADP(+) = (S)-2-ethyl-2-hydroxy-3-oxobutanoate + NADPH + H(+) [RHEA:13493]
Step 3 of 4: dihydroxy-acid dehydratase (EC 4.2.1.9). Genes: ilvD (CAL15_03005, A0A1W6Z9B1), ilvD (CAL15_20085, A0A1W6ZGC4), ilvD (CAL15_21860, A0A1W6ZHP4)
  (2R,3R)-2,3-dihydroxy-3-methylpentanoate = (S)-3-methyl-2-oxopentanoate + H2O [RHEA:27694]
  (2R)-2,3-dihydroxy-3-methylbutanoate = 3-methyl-2-oxobutanoate + H2O [RHEA:24809]
Step 4 of 4: branched-chain-amino-acid transaminase (EC 2.6.1.42). Genes: CAL15_22105 (A0A1W6ZI57)
  L-valine + 2-oxoglutarate = 3-methyl-2-oxobutanoate + L-glutamate [RHEA:24813]
  L-leucine + 2-oxoglutarate = 4-methyl-2-oxopentanoate + L-glutamate [RHEA:18321]
  L-isoleucine + 2-oxoglutarate = (S)-3-methyl-2-oxopentanoate + L-glutamate [RHEA:24801]
